Organism: Candidatus Criblamydia sequanensis CRIB-18. Proteins placed by automatic annotation (unreviewed entries).

Member: apolipoprotein N-acyltransferase (EC 2.3.1.269). Genes: lnt (CSEC_0204, A0A090D0D9)
  N-terminal S-1,2-diacyl-sn-glyceryl-L-cysteinyl-[lipoprotein] + a glycerophospholipid = N-acyl-S-1,2-diacyl-sn-glyceryl-L-cysteinyl-[lipoprotein] + a 2-acyl-sn-glycero-3-phospholipid + H(+) [RHEA:48228]

Pathway: lipoprotein biosynthesis (N-acyl transfer) (protein modification) in Candidatus Criblamydia sequanensis CRIB-18.
